1-deoxy-D-xylulose 5-phosphate biosynthesis in Mycolicibacterium diernhoferi

Class: Metabolic intermediate biosynthesis. Proteins placed by automatic annotation (unreviewed entries).

Sub-pathway: 1-deoxy-D-xylulose 5-phosphate from D-glyceraldehyde 3-phosphate and pyruvate
Step 1 of 1: 1-deoxy-D-xylulose-5-phosphate synthase (EC 2.2.1.7). Genes: dxs (CRI78_08495, A0A1Q4HAU4)
  D-glyceraldehyde 3-phosphate + pyruvate + H(+) = 1-deoxy-D-xylulose 5-phosphate + CO2 [RHEA:12605]
